MapMan bin: Protein modification > lipidation
Species: Phyllostachys edulis
Database: MapMan bin assignment (PLAZA 5.0)
Identifier: 18.3
Parent bin: Protein modification
Child terms with annotated genes: Protein modification > lipidation > N-terminal myristoylation (2); Protein modification > lipidation > Cys-linked prenylation (7); Protein modification > lipidation > Cys-linked S-acylation (5); Protein modification > lipidation > glycophosphatidylinositol (GPI) anchor addition (34)

Protein modification > lipidation > N-terminal myristoylation (2):
- PH02Gene05074
- PH02Gene16981

Protein modification > lipidation > Cys-linked prenylation (7):
- PH02Gene34602
- PH02Gene38010
- PH02Gene50862
- PH02Gene04703
- PH02Gene28770
- PH02Gene39887
- PH02Gene07161

Protein modification > lipidation > Cys-linked S-acylation (5):
PH02Gene06383, PH02Gene13880, PH02Gene36003, PH02Gene40326, PH02Gene42988

Protein modification > lipidation > glycophosphatidylinositol (GPI) anchor addition (34):
PH02Gene00855, PH02Gene01159, PH02Gene03839, PH02Gene05672, PH02Gene06115, PH02Gene09258, PH02Gene09438, PH02Gene11102, PH02Gene20505, PH02Gene21717, PH02Gene24211, PH02Gene25989, PH02Gene29603, PH02Gene29899, PH02Gene31110, PH02Gene33437, PH02Gene33700, PH02Gene34106, PH02Gene36102, PH02Gene36461, PH02Gene37113, PH02Gene37383, PH02Gene37385, PH02Gene38011, PH02Gene39383,
PH02Gene39461, PH02Gene41320, PH02Gene41770, PH02Gene43287, PH02Gene43755, PH02Gene45010, PH02Gene45957, PH02Gene46422, PH02Gene47655
